CMP-3-deoxy-D-manno-octulosonate biosynthesis in Bathymodiolus thermophilus thioautotrophic gill symbiont

Class: Nucleotide-sugar biosynthesis. Proteins placed by automatic annotation (unreviewed entries).

Sub-pathway: CMP-3-deoxy-D-manno-octulosonate from 3-deoxy-D-manno-octulosonate and CTP
Step 1 of 1: 3-deoxy-manno-octulosonate cytidylyltransferase (EC 2.7.7.38). Genes: kdsB (THERMOS_1926, A0A1J5U8D0)
  3-deoxy-alpha-D-manno-oct-2-ulosonate + CTP = CMP-3-deoxy-beta-D-manno-octulosonate + diphosphate [RHEA:23448]
